Integrated stress response (ISR) signaling pathway - Corynebacterium camporealensis
KEGG pathway ccj04156
Organism: Corynebacterium camporealensis (Prokaryotes > Bacteria > Actinomycetota > Corynebacterium)
Derived from the reference map by orthology, which does not show that the pathway is active here.
Class: Cellular Processes > Cell growth and death

[Genes]
UL81_t01585: tRNA-Met [K14230]
UL81_t03315: tRNA-Met [K14230]
UL81_t08375: tRNA-Met [K14230]
dnaK (UL81_10450): chaperone protein DnaK [K04043]
groL1 (UL81_02130): chaperonin GroL [K04077; EC 5.6.1.7]
groL2 (UL81_10175): chaperonin GroL [K04077; EC 5.6.1.7]
